Glutathione metabolism in Phascolarctobacterium succinatutens YIT 12067
Subsystem of AGORA2 Phascolarctobacterium succinatutens YIT 12067, a genome-scale metabolic model of Phascolarctobacterium succinatutens YIT 12067, version 2.01. It holds 4 reactions and 7 genes.
Reactions are grouped by the subsystem they have in other AGORA2 strains.

1. (5-Glutamyl)-peptide:amino-acid 5-glutamyltransferase (5GLUP5T1), EC 2.3.2.2
   L-3-Cyanoalanine + L-glutamate + H+ <=> gamma-Glutamyl-beta-cyanoalanine + H2O  (cytoplasm)
   Genes: 626939.3.peg.1595 or 626939.3.peg.712

2. (5-Glutamyl)-peptide:amino-acid 5-glutamyltransferase (5GLUP5T2), EC 2.3.2.2
   L-3-Cyanoalanine + L-glutamate + 2 H+ => gamma-Glutamyl-3-aminopropiononitrile + CO2 + H2O  (cytoplasm)
   Genes: 626939.3.peg.1595 or 626939.3.peg.712

3. Alanyl Aminopeptidase (Cys-Gly) (AMPTASECG), EC 3.4.11.1, 3.4.11.2, 3.4.11.23, 3.4.13.-, 3.4.13.18
   L-cysteinylglycine + H2O => L-cysteine + Glycine  (cytoplasm)
   Genes: (626939.3.peg.1273 and 626939.3.peg.71) or 626939.3.peg.1559 or 626939.3.peg.636 or 626939.3.peg.730

4. Gamma-glutamyltransferase (GGTA), EC 2.3.2.2
   L-cysteinylglycine + L-glutamate => Reduced glutathione + H2O  (cytoplasm)
   Genes: 626939.3.peg.1595 or 626939.3.peg.712